# Protein translocation > mitochondrion > inner mitochondrion membrane TIM translocation system > Tim50 component

Organism: Galdieria sulphuraria
Source: MapMan bin assignment (Mercator4 X4, Ensembl Plants 39)

Genes assigned to this bin (2):
- Gasu_09420 (mitochondrial presequence translocase subunit Tim50)
- Gasu_36560 (mitochondrial presequence translocase subunit Tim50)

Identifier: 23.2.3.7
Parent bin: Protein translocation > mitochondrion > inner mitochondrion membrane TIM translocation system
